# Protein biosynthesis > translation termination > ribosome recycling factor (RLI/ABCE)

Organism: Triticum dicoccoides
Source: MapMan bin assignment (PLAZA 5.0)

Genes assigned to this bin (4):
- LOC119285706 (ABC transporter E family member 2)
- TRIDC1BG038390
- TRIDC1AG033010
- LOC119295968 (ABC transporter E family member 2-like)

Identifier: 17.6.1
Parent bin: Protein biosynthesis > translation termination
